free phenylpropanoid acid biosynthesis

Organism: Brachypodium distachyon
Source: BrachyCyc Gramene table (computationally predicted pathway/genome database)

Identifier: PWY-2181
Pathway class: Cinnamate Biosynthesis
Linked pathways: sinapate -> sinapate ester biosynthesis; trans-cinnamate -> phenylpropanoid biosynthesis -> phenylpropanoid biosynthesis, initial reactions; 4-coumarate -> phenylpropanoid biosynthesis, initial reactions -> flavonoid biosynthesis
Evidence in the reference record: experimental
References: PMID 15725058, 15472080, 14729911

Summary (from the reference record of this pathway):
The pathway depicted here is believed of less significance in planta. The formation of hydroxycinnamic acids, at least ferulic acid and sinapic acid has been demonstrated not to occur via the free phenylpropanoid acids (this pathway) but via the metabolic sequence described in the ferulate amd sinapate biosynthesis (ferulate and sinapate biosynthesis). However, the existence of this pathway cannot entirely ruled out since mutants defective in the key enzyme presumably generating ferulic acid and sinapic acid [PMID 14729911] still possess small amounts of corresponding hydroxycinnamic acid esters. The free phenylpropanoid acid biosynthesis pathway generates simple hydroxycinnamic acids, containing the characteristic C6C3 phenylpropane skeleton, as found in cinnamic acids (cinnamic acid, caffeic acid, sinapic acid) and their descendants in the lignin biosynthetic route, coumaryl alcohol, coniferyl alcohol, and sinapyl alcohol. Moreover, the phenylpropanoid pathway is the origin of more complex secondary compounds such as flavonoids, isoflavonoids and stilbenes, formed by condensation with phenylpropanoids and malonyl coenzyme A. More compound classes derived from phenylpropanoids include sinapate esters, condendsed tannins, anthocyanins, coumarins, and benzoic acids. Some phenylpropanoids such as lignins, hydroxycinnamic acids and flavonoids are ubiquitous distributed in higher plants whereas other classes, like the isoflavonoids and stilbenes have a more restricted distribution within the plant kingdom. The functions of phenylpropanoid vary as much as their structural composition. Phenylpropanoids serve as pigments, phytoalexins, phytoanticipins, UV protectants and signal molecules between plant and microbes, they can polymerize and fulfill functions of cell wall stability, provide structures for evapotranspiration (lignin) and protect plants against loss of water (cutin, suberin). It has been argued for a long time that the enzymes of the phenylpropanoid pathway are organized in one or more enzyme complexes. Phenylpropanoid metabolism is largly unique to plants, and although quite complex one of the best-studied pathways in plants. There is now evidence for the coordinated expression of genes and enzymes, channeling intermediates into a controlled metabolic flux which triggers the subsequent pathways in a concerted manner [PMID 15725058]. Dixon's group [PMID 15472080] could demonstrate the existence of a multi-enzyme complex for the coordinated action of phenylalanine ammonia lyase (PAL) and cinnamte-4-hydroxylase (C4H) controlling the flux of intermediates in the phenylpropanoid biosynthesis.

Reactions in order:
1. H+ + 4-coumarate + NADPH + dioxygen => trans-caffeate + H2O + NADP+ (EC 1.14.14.96; RXN-1103)
   no enzyme is linked to this step in the database
2. S-adenosyl-L-methionine + trans-caffeate => H+ + ferulate + S-adenosyl-L-homocysteine (EC 2.1.1.68; RXN-1104)
   enzyme: O-methyltransferase activity, encoded by BRADI1G14870, BRADI3G16530, BRADI2G02380, BRADI2G02390
3. H+ + ferulate + NADPH + dioxygen => 5-hydroxyferulate + H2O + NADP+ (EC 1.14.14; RXN-1121)
   no enzyme is linked to this step in the database
4. S-adenosyl-L-methionine + 5-hydroxyferulate => H+ + sinapate + S-adenosyl-L-homocysteine (EC 2.1.1.68; RXN-3422)
   enzyme: O-methyltransferase activity, encoded by BRADI1G14870, BRADI3G16530, BRADI2G02380, BRADI2G02390

Genes (4): BRADI1G14870, BRADI3G16530, BRADI2G02380, BRADI2G02390
